Glycolysis / Gluconeogenesis - Corynebacterium breve
KEGG pathway cbre00010
Organism: Corynebacterium breve (Prokaryotes > Bacteria > Actinomycetota > Corynebacterium)
The steps and any description are KEGG's general ones. This genome's genes are matched to them by orthology.
Class: Metabolism > Carbohydrate metabolism

Glycolysis is the process of converting glucose into pyruvate and generating small amounts of ATP (energy) and NADH (reducing power). It is a central pathway that produces important precursor metabolites: six-carbon compounds of glucose-6P and fructose-6P and three-carbon compounds of glycerone-P, glyceraldehyde-3P, glycerate-3P, phosphoenolpyruvate, and pyruvate. Acetyl-CoA, another important precursor metabolite, is produced by oxidative decarboxylation of pyruvate. When the enzyme genes of this pathway are examined in completely sequenced genomes, the reaction steps of three-carbon compounds from glycerone-P to pyruvate form a conserved core module, which is found in almost all organisms and which sometimes contains operon structures in bacterial genomes. Gluconeogenesis is a synthesis pathway of glucose from noncarbohydrate precursors. It is essentially a reversal of glycolysis with minor variations of alternative paths.

[Glycolysis (Embden-Meyerhof pathway), glucose => pyruvate (module M00001, complete in this genome)]
(1) alpha-D-Glucose => alpha-D-Glucose 6-phosphate. ATP + alpha-D-Glucose <=> ADP + alpha-D-Glucose 6-phosphate (R01786, EC 2.7.1.2). Catalysed by glucokinase: QP027_07595. Alternatively: Polyphosphate + alpha-D-Glucose <=> Polyphosphate + alpha-D-Glucose 6-phosphate (R02189, EC 2.7.1.63). Catalysed by polyphosphate glucokinase: QP027_06330.
(2) alpha-D-Glucose 6-phosphate <=> D-Fructose 6-phosphate (R13199, EC 5.3.1.9). Catalysed by glucose-6-phosphate isomerase: pgi (QP027_02990).
(3) D-Fructose 6-phosphate => D-Fructose 1,6-bisphosphate. ATP + D-Fructose 6-phosphate <=> ADP + D-Fructose 1,6-bisphosphate (R00756, EC 2.7.1.11). Catalysed by ATP-dependent phosphofructokinase / diphosphate-dependent phosphofructokinase: QP027_04555.
(4) D-Fructose 1,6-bisphosphate <=> Glycerone phosphate + D-Glyceraldehyde 3-phosphate (R01068, EC 4.1.2.13). Catalysed by fructose-bisphosphate aldolase, class II: fbaA (QP027_09990).
(5) Glycerone phosphate <=> D-Glyceraldehyde 3-phosphate. D-Glyceraldehyde 3-phosphate <=> Glycerone phosphate (R01015, EC 5.3.1.1). Catalysed by triosephosphate isomerase (TIM): tpiA (QP027_05810).
(6) D-Glyceraldehyde 3-phosphate <=> 3-Phospho-D-glyceroyl phosphate. D-Glyceraldehyde 3-phosphate + Orthophosphate + NAD+ <=> 3-Phospho-D-glyceroyl phosphate + NADH + H+ (R01061, EC 1.2.1.12). Catalysed by glyceraldehyde 3-phosphate dehydrogenase (phosphorylating): QP027_03400.
(7) 3-Phospho-D-glyceroyl phosphate <=> 3-Phospho-D-glycerate. ATP + 3-Phospho-D-glycerate <=> ADP + 3-Phospho-D-glyceroyl phosphate (R01512, EC 2.7.2.3). Catalysed by phosphoglycerate kinase: QP027_05815.
(8) 3-Phospho-D-glycerate <=> 2-Phospho-D-glycerate. 2-Phospho-D-glycerate <=> 3-Phospho-D-glycerate (R01518, EC 5.4.2.11). Catalysed by 2,3-bisphosphoglycerate-dependent phosphoglycerate mutase: QP027_00975.
(9) 2-Phospho-D-glycerate <=> Phosphoenolpyruvate. 2-Phospho-D-glycerate <=> Phosphoenolpyruvate + H2O (R00658, EC 4.2.1.11). Catalysed by enolase 1/2/3: eno (QP027_07985).
(10) Phosphoenolpyruvate => Pyruvate. ATP + Pyruvate <=> ADP + Phosphoenolpyruvate (R00200, EC 2.7.1.40). Catalysed by pyruvate kinase: pyk (QP027_07215), QP027_10610.

[Gluconeogenesis, oxaloacetate => fructose-6P (module M00003, complete in this genome)]
(1) Oxaloacetate => Phosphoenolpyruvate. GTP + Oxaloacetate <=> GDP + Phosphoenolpyruvate + CO2 (R00431, EC 4.1.1.32). Catalysed by phosphoenolpyruvate carboxykinase (GTP): QP027_10395. Alternatively: ITP + Oxaloacetate <=> IDP + Phosphoenolpyruvate + CO2 (R00726, EC 4.1.1.32). Catalysed by phosphoenolpyruvate carboxykinase (GTP): QP027_10395.
(2) Phosphoenolpyruvate <=> 2-Phospho-D-glycerate. Reaction R00658 (eno), as in step 9 of module M00001.
(3) 2-Phospho-D-glycerate <=> 3-Phospho-D-glycerate. Reaction R01518 (QP027_00975), as in step 8 of module M00001.
(4) 3-Phospho-D-glycerate <=> 3-Phospho-D-glyceroyl phosphate. Reaction R01512 (QP027_05815), as in step 7 of module M00001.
(5) 3-Phospho-D-glyceroyl phosphate <=> D-Glyceraldehyde 3-phosphate. Reaction R01061 (QP027_03400), as in step 6 of module M00001.
(6) D-Glyceraldehyde 3-phosphate <=> Glycerone phosphate. Reaction R01015 (tpiA), as in step 5 of module M00001.
(7) Glycerone phosphate + D-Glyceraldehyde 3-phosphate <=> D-Fructose 1,6-bisphosphate. Reaction R01068 (fbaA), as in step 4 of module M00001.
(8) D-Fructose 1,6-bisphosphate => D-Fructose 6-phosphate. D-Fructose 1,6-bisphosphate + H2O <=> D-Fructose 6-phosphate + Orthophosphate (R00762, EC 3.1.3.11). Catalysed by fructose-1,6-bisphosphatase II: glpX (QP027_03715).

[Pyruvate oxidation, pyruvate => acetyl-CoA (module M00307, complete in this genome)]
(1) Pyruvate + Thiamin diphosphate => 2-(alpha-Hydroxyethyl)thiamine diphosphate. Pyruvate + Thiamin diphosphate <=> 2-(alpha-Hydroxyethyl)thiamine diphosphate + CO2 (R00014, EC 1.2.4.1). Catalysed by pyruvate dehydrogenase E1 component: aceE (QP027_07875).
(2) 2-(alpha-Hydroxyethyl)thiamine diphosphate + Enzyme N6-(lipoyl)lysine <=> [Dihydrolipoyllysine-residue acetyltransferase] S-acetyldihydrolipoyllysine + Thiamin diphosphate (R03270, EC 1.2.4.1). Catalysed by pyruvate dehydrogenase E1 component: aceE.
(3) [Dihydrolipoyllysine-residue acetyltransferase] S-acetyldihydrolipoyllysine <=> Acetyl-CoA + Enzyme N6-(dihydrolipoyl)lysine. Acetyl-CoA + Enzyme N6-(dihydrolipoyl)lysine <=> CoA + [Dihydrolipoyllysine-residue acetyltransferase] S-acetyldihydrolipoyllysine (R02569, EC 2.3.1.12). Catalysed by pyruvate dehydrogenase E2 component (dihydrolipoyllysine-residue acetyltransferase): sucB (QP027_07685).
- Alternative to steps 1-3: Pyruvate => Acetyl-CoA. Pyruvate + CoA + NAD+ <=> Acetyl-CoA + CO2 + NADH + H+ (R00209, EC 1.2.1.104). Catalysed by pyruvate dehydrogenase E1 component: aceE; dihydrolipoyl dehydrogenase: lpdA (QP027_00845); pyruvate dehydrogenase E2 component (dihydrolipoyllysine-residue acetyltransferase): sucB. Alternatively: 2 Reduced ferredoxin + Acetyl-CoA + CO2 + 2 H+ <=> 2 Oxidized ferredoxin + Pyruvate + CoA (R01196, EC 1.2.7.1). Catalysed by pyruvate ferredoxin oxidoreductase alpha subunit: QP027_04945; pyruvate ferredoxin oxidoreductase beta subunit: QP027_04940; pyruvate ferredoxin oxidoreductase gamma subunit: QP027_04950.
(4) Enzyme N6-(dihydrolipoyl)lysine <=> Enzyme N6-(lipoyl)lysine. Enzyme N6-(dihydrolipoyl)lysine + NAD+ <=> Enzyme N6-(lipoyl)lysine + NADH + H+ (R07618, EC 1.8.1.4). Catalysed by dihydrolipoyl dehydrogenase: lpdA.

[Further reactions]
- beta-D-Glucose => beta-D-Glucose 6-phosphate. ATP + beta-D-Glucose <=> ADP + beta-D-Glucose 6-phosphate (R01600, EC 2.7.1.2). Catalysed by glucokinase: QP027_07595.
- beta-D-Glucose => beta-D-Glucose 6-phosphate. Polyphosphate + beta-D-Glucose <=> Polyphosphate + beta-D-Glucose 6-phosphate (R02187, EC 2.7.1.63). Catalysed by polyphosphate glucokinase: QP027_06330.
- alpha-D-Glucose 6-phosphate <=> beta-D-Glucose 6-phosphate (R02739, EC 5.3.1.9). Catalysed by glucose-6-phosphate isomerase: pgi.
- alpha-D-Glucose 6-phosphate <=> beta-D-Fructose 6-phosphate (R02740, EC 5.3.1.9). Catalysed by glucose-6-phosphate isomerase: pgi.
- D-Fructose 6-phosphate <=> D-Fructose 1,6-bisphosphate. Diphosphate + D-Fructose 6-phosphate <=> Orthophosphate + D-Fructose 1,6-bisphosphate (R00764, EC 2.7.1.90). Catalysed by ATP-dependent phosphofructokinase / diphosphate-dependent phosphofructokinase: QP027_04555.
- Acetyl-CoA => Acetate. ATP + Acetate + CoA <=> ADP + Acetyl-CoA + Orthophosphate (R00229, EC 6.2.1.13). Catalysed by acetate---CoA ligase (ADP-forming) subunit alpha: QP027_12185.
- Acetaldehyde <=> Acetate. Acetaldehyde + NADP+ + H2O <=> Acetate + NADPH + H+ (R00711, EC 1.2.1.-). Catalysed by aldehyde dehydrogenase: QP027_10145.
- (S)-Lactate <=> Pyruvate. (S)-Lactate + NAD+ <=> Pyruvate + NADH + H+ (R00703, EC 1.1.1.27). Catalysed by L-lactate dehydrogenase: QP027_10615.
- Ethanol <=> Acetaldehyde. Ethanol + NADP+ <=> Acetaldehyde + NADPH + H+ (R00746, EC 1.1.1.2). Catalysed by alcohol dehydrogenase (NADP+): QP027_00165.
- Ethanol <=> Acetaldehyde. Ethanol + NAD+ <=> Acetaldehyde + NADH + H+ (R00754, EC 1.1.1.1). Catalysed by alcohol dehydrogenase, propanol-preferring: QP027_12265, QP027_12270, QP027_12275.
- D-Glucose 1-phosphate <=> alpha-D-Glucose 6-phosphate (R00959, EC 5.4.2.2). Catalysed by phosphoglucomutase: pgm (QP027_09170).

[Compounds on the reference map, across all species]
Pyruvate; Acetyl-CoA; D-Glucose; Acetate; Oxaloacetate; Thiamin diphosphate; Phosphoenolpyruvate; Acetaldehyde; D-Fructose 6-phosphate; D-Glucose 1-phosphate; Glycerone phosphate; D-Glyceraldehyde 3-phosphate; (S)-Lactate; 3-Phospho-D-glycerate; beta-D-Glucose; 3-Phospho-D-glyceroyl phosphate; alpha-D-Glucose; D-Fructose 1,6-bisphosphate; Ethanol; 2-Phospho-D-glycerate; alpha-D-Glucose 6-phosphate; 2,3-Bisphospho-D-glycerate; beta-D-Glucose 6-phosphate; Salicin; 2-(alpha-Hydroxyethyl)thiamine diphosphate; Arbutin; Arbutin 6-phosphate; Salicin 6-phosphate; Enzyme N6-(lipoyl)lysine; Enzyme N6-(dihydrolipoyl)lysine; [Dihydrolipoyllysine-residue acetyltransferase] S-acetyldihydrolipoyllysine

[Modules complete in this genome]
- Glycolysis, core module involving three-carbon compounds (M00002)
- Gluconeogenesis, oxaloacetate => fructose-6P (M00003)
- Glycolysis (Embden-Meyerhof pathway), glucose => pyruvate (M00001)
- Pyruvate oxidation, pyruvate => acetyl-CoA (M00307)

[Related pathways]
- Citrate cycle (TCA cycle); Pentose phosphate pathway; Starch and sucrose metabolism; Pyruvate metabolism; Propanoate metabolism; Carbon fixation by Calvin cycle
